Glycolysis in Persicimonas caeni

Class: Carbohydrate degradation. Proteins placed by automatic annotation (unreviewed entries).

Sub-pathway: D-glyceraldehyde 3-phosphate and glycerone phosphate from D-glucose
Step 2 of 4: glucose-6-phosphate isomerase (EC 5.3.1.9). Genes: pgi (FIV42_28285, A0A4Y6Q1R8)
  alpha-D-glucose 6-phosphate = beta-D-fructose 6-phosphate [RHEA:11816]
Step 3 of 4: diphosphate--fructose-6-phosphate 1-phosphotransferase (EC 2.7.1.90). Genes: pfp (FIV42_04810, A0A4Y6PPQ2)
  beta-D-fructose 6-phosphate + diphosphate = beta-D-fructose 1,6-bisphosphate + phosphate + H(+) [RHEA:13613]
Step 3 of 4: 6-phosphofructokinase (EC 2.7.1.11). Genes: pfkA (FIV42_06520, A0A4Y6PQ08), FIV42_07435 (A0A4Y6PQE3)
  beta-D-fructose 6-phosphate + ATP = beta-D-fructose 1,6-bisphosphate + ADP + H(+) [RHEA:16109]

Sub-pathway: D-glyceraldehyde 3-phosphate from glycerone phosphate
Step 1 of 1: triose-phosphate isomerase (EC 5.3.1.1). Genes: tpiA (FIV42_13540, A0A4Y6PU15)
  D-glyceraldehyde 3-phosphate = dihydroxyacetone phosphate [RHEA:18585]

Sub-pathway: pyruvate from D-glyceraldehyde 3-phosphate
Step 2 of 5: phosphoglycerate kinase (EC 2.7.2.3). Genes: pgk (FIV42_13535, A0A4Y6PTT4)
  (2R)-3-phosphoglycerate + ATP = (2R)-3-phospho-glyceroyl phosphate + ADP [RHEA:14801]
Step 4 of 5: phosphopyruvate hydratase (EC 4.2.1.11). Genes: eno (FIV42_27385, A0A4Y6Q363)
  (2R)-2-phosphoglycerate = phosphoenolpyruvate + H2O [RHEA:10164]
Step 5 of 5: pyruvate kinase (EC 2.7.1.40). Genes: pyk (FIV42_28295, A0A4Y6Q3C3)
  pyruvate + ATP = phosphoenolpyruvate + ADP + H(+) [RHEA:18157]
